A KEGG organism pathway
Organism: Dokdonella koreensis (Prokaryotes > Bacteria > other Gammaproteobacteria > Dokdonella)
Derived from the reference map by orthology, which does not show that the pathway is active here.

Reaction sequence 1:
1) Oxaloacetate => Phosphoenolpyruvate. GTP + Oxaloacetate <=> GDP + Phosphoenolpyruvate + CO2 (R00431, EC 4.1.1.32). Catalysed by phosphoenolpyruvate carboxykinase (GTP): I596_2341. Alternatively: ITP + Oxaloacetate <=> IDP + Phosphoenolpyruvate + CO2 (R00726, EC 4.1.1.32). Catalysed by phosphoenolpyruvate carboxykinase (GTP): I596_2341.
2) Phosphoenolpyruvate <=> 2-Phospho-D-glycerate. 2-Phospho-D-glycerate <=> Phosphoenolpyruvate + H2O (R00658, EC 4.2.1.11). Catalysed by enolase 1/2/3: I596_1659.
3) 2-Phospho-D-glycerate <=> 3-Phospho-D-glycerate (R01518, EC 5.4.2.12). Catalysed by 2,3-bisphosphoglycerate-independent phosphoglycerate mutase: I596_452.
4) 3-Phospho-D-glycerate <=> 3-Phospho-D-glyceroyl phosphate. ATP + 3-Phospho-D-glycerate <=> ADP + 3-Phospho-D-glyceroyl phosphate (R01512, EC 2.7.2.3). Catalysed by phosphoglycerate kinase: I596_898.
5) 3-Phospho-D-glyceroyl phosphate <=> D-Glyceraldehyde 3-phosphate. D-Glyceraldehyde 3-phosphate + Orthophosphate + NAD+ <=> 3-Phospho-D-glyceroyl phosphate + NADH + H+ (R01061, EC 1.2.1.12). Catalysed by glyceraldehyde 3-phosphate dehydrogenase (phosphorylating): I596_837.
6) D-Glyceraldehyde 3-phosphate <=> Glycerone phosphate (R01015, EC 5.3.1.1). Catalysed by triosephosphate isomerase (TIM): I596_1336.
7) Glycerone phosphate + D-Glyceraldehyde 3-phosphate <=> D-Fructose 1,6-bisphosphate. D-Fructose 1,6-bisphosphate <=> Glycerone phosphate + D-Glyceraldehyde 3-phosphate (R01068, EC 4.1.2.13). Catalysed by fructose-bisphosphate aldolase, class I: I596_1084; fructose-bisphosphate aldolase, class II: I596_2498.
8) D-Fructose 1,6-bisphosphate => D-Fructose 6-phosphate. D-Fructose 1,6-bisphosphate + H2O <=> D-Fructose 6-phosphate + Orthophosphate (R00762, EC 3.1.3.11). Catalysed by fructose-1,6-bisphosphatase I / sedoheptulose-1,7-bisphosphatase: I596_2494; fructose-1,6-bisphosphatase I: I596_284.

Reaction sequence 2:
1) Pyruvate + Thiamin diphosphate => 2-(alpha-Hydroxyethyl)thiamine diphosphate. Pyruvate + Thiamin diphosphate <=> 2-(alpha-Hydroxyethyl)thiamine diphosphate + CO2 (R00014, EC 1.2.4.1). Catalysed by pyruvate dehydrogenase E1 component: I596_2953.
2) 2-(alpha-Hydroxyethyl)thiamine diphosphate + Enzyme N6-(lipoyl)lysine <=> [Dihydrolipoyllysine-residue acetyltransferase] S-acetyldihydrolipoyllysine + Thiamin diphosphate (R03270, EC 1.2.4.1). Catalysed by pyruvate dehydrogenase E1 component: I596_2953.
3) [Dihydrolipoyllysine-residue acetyltransferase] S-acetyldihydrolipoyllysine <=> Acetyl-CoA + Enzyme N6-(dihydrolipoyl)lysine. Acetyl-CoA + Enzyme N6-(dihydrolipoyl)lysine <=> CoA + [Dihydrolipoyllysine-residue acetyltransferase] S-acetyldihydrolipoyllysine (R02569, EC 2.3.1.12). Catalysed by pyruvate dehydrogenase E2 component (dihydrolipoyllysine-residue acetyltransferase): I596_1432.
* Alternative to steps 1-3: Pyruvate => Acetyl-CoA. Pyruvate + CoA + NAD+ <=> Acetyl-CoA + CO2 + NADH + H+ (R00209, EC 1.2.1.104). Catalysed by pyruvate dehydrogenase E1 component: I596_2953; dihydrolipoyl dehydrogenase: I596_1435, I596_3130; pyruvate dehydrogenase E2 component (dihydrolipoyllysine-residue acetyltransferase): I596_1432.
4) Enzyme N6-(dihydrolipoyl)lysine <=> Enzyme N6-(lipoyl)lysine. Enzyme N6-(dihydrolipoyl)lysine + NAD+ <=> Enzyme N6-(lipoyl)lysine + NADH + H+ (R07618, EC 1.8.1.4). Catalysed by dihydrolipoyl dehydrogenase: I596_1435, I596_3130.

Reaction sequence 3 (genes listed for only part of it):
1) alpha-D-Glucose => alpha-D-Glucose 6-phosphate. Reaction R01786 or R02189 or R09085. No gene is listed for this step.
2) alpha-D-Glucose 6-phosphate <=> D-Fructose 6-phosphate (R13199, EC 5.3.1.9). Catalysed by glucose-6-phosphate isomerase: I596_2693.
3) D-Fructose 6-phosphate => D-Fructose 1,6-bisphosphate. ATP + D-Fructose 6-phosphate <=> ADP + D-Fructose 1,6-bisphosphate (R00756, EC 2.7.1.11). Catalysed by ATP-dependent phosphofructokinase / diphosphate-dependent phosphofructokinase: I596_773.
4) D-Fructose 1,6-bisphosphate <=> Glycerone phosphate + D-Glyceraldehyde 3-phosphate. Reaction R01068 (I596_1084, I596_2498), as in step 7 of reaction sequence 1.
5) Glycerone phosphate <=> D-Glyceraldehyde 3-phosphate. Reaction R01015 (I596_1336), as in step 6 of reaction sequence 1.
6) D-Glyceraldehyde 3-phosphate <=> 3-Phospho-D-glyceroyl phosphate. Reaction R01061 (I596_837), as in step 5 of reaction sequence 1.
7) 3-Phospho-D-glyceroyl phosphate <=> 3-Phospho-D-glycerate. Reaction R01512 (I596_898), as in step 4 of reaction sequence 1.
8) 3-Phospho-D-glycerate <=> 2-Phospho-D-glycerate. Reaction R01518 (I596_452), as in step 3 of reaction sequence 1.
9) 2-Phospho-D-glycerate <=> Phosphoenolpyruvate. Reaction R00658 (I596_1659), as in step 2 of reaction sequence 1.
10) Phosphoenolpyruvate => Pyruvate. ATP + Pyruvate <=> ADP + Phosphoenolpyruvate (R00200, EC 2.7.1.40). Catalysed by pyruvate kinase: I596_961.

Further reactions:
* alpha-D-Glucose 6-phosphate <=> beta-D-Glucose 6-phosphate (R02739, EC 5.3.1.9). Catalysed by glucose-6-phosphate isomerase: I596_2693.
* alpha-D-Glucose 6-phosphate <=> beta-D-Fructose 6-phosphate (R02740, EC 5.3.1.9). Catalysed by glucose-6-phosphate isomerase: I596_2693.
* D-Fructose 6-phosphate <=> D-Fructose 1,6-bisphosphate. Diphosphate + D-Fructose 6-phosphate <=> Orthophosphate + D-Fructose 1,6-bisphosphate (R00764, EC 2.7.1.90). Catalysed by ATP-dependent phosphofructokinase / diphosphate-dependent phosphofructokinase: I596_773.
* Pyruvate <=> Phosphoenolpyruvate. ATP + Pyruvate + H2O <=> AMP + Phosphoenolpyruvate + Orthophosphate (R00199, EC 2.7.9.2). Catalysed by pyruvate, water dikinase: I596_1874.
* Acetate => Acetyl-CoA. ATP + Acetate + CoA <=> AMP + Diphosphate + Acetyl-CoA (R00235, EC 6.2.1.1). Catalysed by acetyl-CoA synthetase: I596_72.
* Acetaldehyde <=> Acetate. Acetaldehyde + NADP+ + H2O <=> Acetate + NADPH + H+ (R00711, EC 1.2.1.-). Catalysed by aldehyde dehydrogenase: I596_983.
* Ethanol <=> Acetaldehyde. Ethanol + NADP+ <=> Acetaldehyde + NADPH + H+ (R00746, EC 1.1.1.2). Catalysed by alcohol dehydrogenase (NADP+): I596_663.
* Ethanol <=> Acetaldehyde. Ethanol + NAD+ <=> Acetaldehyde + NADH + H+ (R00754, EC 1.1.1.1). Catalysed by S-(hydroxymethyl)glutathione dehydrogenase / alcohol dehydrogenase: I596_2121; alcohol dehydrogenase, propanol-preferring: I596_1749.
* D-Glucose 1-phosphate <=> alpha-D-Glucose 6-phosphate (R00959, EC 5.4.2.2). Catalysed by phosphomannomutase / phosphoglucomutase: I596_3660.
* Ethanol <=> Acetaldehyde. Ethanol + 2 Ferricytochrome c <=> 2 Ferrocytochrome c + Acetaldehyde + 2 H+ (R05198, EC 1.1.2.8). Catalysed by alcohol dehydrogenase (cytochrome c): I596_887.
* Ethanol <=> Acetaldehyde. Ethanol + 2 Ferricytochrome cL <=> Acetaldehyde + 2 Ferrocytochrome cL + 2 H+ (R09127, EC 1.1.2.7). Catalysed by methanol dehydrogenase (cytochrome c) subunit 1: I596_1067; methanol dehydrogenase (cytochrome c) subunit 2: I596_1064.

Name of this pathway: Glycolysis / Gluconeogenesis - Dokdonella koreensis
KEGG pathway dko00010
Class: Metabolism > Carbohydrate metabolism

Glycolysis is the process of converting glucose into pyruvate and generating small amounts of ATP (energy) and NADH (reducing power). It is a central pathway that produces important precursor metabolites: six-carbon compounds of glucose-6P and fructose-6P and three-carbon compounds of glycerone-P, glyceraldehyde-3P, glycerate-3P, phosphoenolpyruvate, and pyruvate. Acetyl-CoA, another important precursor metabolite, is produced by oxidative decarboxylation of pyruvate. When the enzyme genes of this pathway are examined in completely sequenced genomes, the reaction steps of three-carbon compounds from glycerone-P to pyruvate form a conserved core module, which is found in almost all organisms and which sometimes contains operon structures in bacterial genomes. Gluconeogenesis is a synthesis pathway of glucose from noncarbohydrate precursors. It is essentially a reversal of glycolysis with minor variations of alternative paths.

Modules complete in this genome:
* Glycolysis, core module involving three-carbon compounds (M00002)
* Gluconeogenesis, oxaloacetate => fructose-6P (M00003)
* Pyruvate oxidation, pyruvate => acetyl-CoA (M00307)
